Organism: Lolium perenne
Source: MapMan bin assignment (PLAZA 5.0)

Genes assigned to this bin (7):
V3.Lp_chr2_0G21684, V3.Lp_chr2_0G18880, V3.Lp_chr6_0G12692, V3.Lp_chr6_0G9574, V3.Lp_chr2_0G18690, V3.Lp_chr1_0G11244, V3.Lp_chr1_0G13004

MapMan bin: Cell cycle organisation > cell cycle control > cyclin-dependent regulation > cyclin activities > cyclin (CYCP)
Identifier: 13.1.1.1.7
Parent bin: Cell cycle organisation > cell cycle control > cyclin-dependent regulation > cyclin activities
